Chromatin organisation > nucleosome remodeling > SWI/SNF chromatin remodeling complexes > core modules > component SWI3
Lonicera japonica, MapMan bin assignment (PLAZA 5.0)

Identifier: 12.4.1.1.2
Parent bin: Chromatin organisation > nucleosome remodeling > SWI/SNF chromatin remodeling complexes > core modules

Genes assigned to this bin (9):
Lj4A636G19 Lj4A642G41 Lj4A641G46 Lj9C369G8 Lj7C345G4 Lj5C93G3 Lj4A641G45 Lj4C641G7 Lj4A811T124
